# DNA replication - Comamonas kerstersii
KEGG pathway cke03030
Organism: Comamonas kerstersii (Prokaryotes > Bacteria > Betaproteobacteria > Comamonas)
Genes are placed on KEGG's reference pathway by orthology. The organism may not use every step.
Class: Genetic Information Processing > Replication and repair

Genes
- B5M06_15695: DNA polymerase III subunit epsilon [K02342; EC 2.7.7.7]
- B5M06_15355: DNA polymerase III subunit alpha [K02337; EC 2.7.7.7]
- B5M06_00810: DNA polymerase III subunit gamma/tau [K02343; EC 2.7.7.7]
- B5M06_12150: DNA polymerase III subunit delta' [K02341; EC 2.7.7.7]
- B5M06_06320: DNA polymerase III subunit delta [K02340; EC 2.7.7.7]
- B5M06_13985: DNA polymerase III subunit chi [K02339; EC 2.7.7.7]
- B5M06_06125: DNA polymerase III subunit beta [K02338; EC 2.7.7.7]
- B5M06_01935: replicative DNA helicase [K02314; EC 5.6.2.3]
- B5M06_10390: DNA primase [K02316; EC 2.7.7.101]
- B5M06_06085: single-stranded DNA-binding protein [K03111]
- B5M06_00780: ribonuclease HI [K03469; EC 3.1.26.4]
- B5M06_11300: ribonuclease HII [K03470; EC 3.1.26.4]
- B5M06_08425: DNA polymerase I [K02335; EC 2.7.7.7]
- ligA (B5M06_14135): DNA ligase (NAD(+)) LigA [K01972; EC 6.5.1.2]
